One subsystem of KBase model GCF_000022365.1, a genome-scale metabolic model of Thermococcus gammatolerans EJ3: 5 reactions and 7 genes.
The model file names no subsystems; reactions are grouped by the subsystem or pathway that their identifiers have in BiGG, VMH, KEGG or MetaCyc, so a group may be only a fragment of its pathway.

1. hydrogenase (ubiquinone-8: 2 protons), EC 1.18.99.1
   2 H+ [cytosol] + H2 [cytosol] + Ubiquinone-8 [cytosol] → 2 H+ [extracellular space] + Ubiquinol-8 [cytosol]
   Genes: TGAM_RS00310 and TGAM_RS00290 and TGAM_RS06250 and TGAM_RS01225

2. NADH dehydrogenase (demethylmenaquinone-8 & 2.8 protons), EC 1.6.5.3
   NADH [cytosol] + 3.8 H+ [cytosol] + 2-Demethylmenaquinone 8 [cytosol] ⇌ NAD [cytosol] + 2.8 H+ [extracellular space] + 2-Demethylmenaquinol 8 [cytosol]
   Genes: cdr [TGAM_RS05330]

3. formate dehydrogenase (quinone-8: 2 protons), EC 1.2.2.1
   Formate [cytosol] + 3 H+ [cytosol] + Ubiquinone-8 [cytosol] → CO2 [cytosol] + 2 H+ [extracellular space] + Ubiquinol-8 [cytosol]
   Genes: fdhF [TGAM_RS00330] and fdhF [TGAM_RS03210]

4. NADH dehydrogenase (menaquinone-8 & 2 protons), EC 1.6.5.3
   NADH [cytosol] + 3 H+ [cytosol] + Menaquinone 8 [cytosol] → NAD [cytosol] + 2 H+ [extracellular space] + Menaquinol 8 [cytosol]
   Genes: cdr [TGAM_RS05330]

5. cytochrome oxidase bd (menaquinol-8: 2 protons)
   0.5 O2 [cytosol] + 2 H+ [cytosol] + Menaquinol 8 [cytosol] → H2O [cytosol] + 2 H+ [extracellular space] + Menaquinone 8 [cytosol]
   Genes: TGAM_RS06250 or cydB [TGAM_RS06245]

Subsystem: Oxidative Phosphorylation